Organism: Solemya pervernicosa gill symbiont. Proteins placed by automatic annotation (unreviewed entries).

Sub-pathway: L-seryl-tRNA(Sec) from L-serine and tRNA(Sec)
Step 1 of 1: serine--tRNA ligase (EC 6.1.1.11). Genes: serS (BOW53_12945, A0A1T2L228)
  tRNA(Ser) + L-serine + ATP = L-seryl-tRNA(Ser) + AMP + diphosphate + H(+) [RHEA:12292]
  tRNA(Sec) + L-serine + ATP = L-seryl-tRNA(Sec) + AMP + diphosphate + H(+) [RHEA:42580]

Pathway: selenocysteinyl-tRNA(Sec) biosynthesis (aminoacyl-trna biosynthesis) in Solemya pervernicosa gill symbiont.
